MapMan bin: Multi-process regulation > calcium-dependent signalling > CBL-CIPK calcium sensor and kinase complex
Species: Solanum lycopersicum
Database: MapMan bin assignment (MapMan store resource 539)
Identifier: 27.8.6
Parent bin: Multi-process regulation > calcium-dependent signalling
Child terms with annotated genes: Multi-process regulation > calcium-dependent signalling > CBL-CIPK calcium sensor and kinase complex > calcium sensor (CBL) (13); Multi-process regulation > calcium-dependent signalling > CBL-CIPK calcium sensor and kinase complex > CBL-dependent protein kinase (CIPK) (29)

Multi-process regulation > calcium-dependent signalling > CBL-CIPK calcium sensor and kinase complex > calcium sensor (CBL) (13):
LOC101249611 CBL1 cbl LOC101253842 CBL2 LOC112942008 Solyc12g055920 LOC101258661 LOC101260068 Solyc08g016800 Solyc08g054570 CBL10 LOC101244779

Multi-process regulation > calcium-dependent signalling > CBL-CIPK calcium sensor and kinase complex > CBL-dependent protein kinase (CIPK) (29):
LOC101248263 LOC101264555 LOC101258333 LOC101258032 LOC101249805 Solyc09g042660 CIPK6 LOC101259992 Solyc10g085450 LOC101243894 LOC101265432 LOC101255701 LOC101247723 LOC101254823 LOC101268207 LOC101259941 Solyc06g068450 CIPK11 Solyc12g009570 Solyc09g083090 LOC101264440 LOC101257694 CIPK2 LOC101261122 Solyc06g050290
LOC101251538 LOC101250367 LOC101256293 LOC101247430
